# Viral life cycle - HIV-1 - Pseudonocardia autotrophica
KEGG pathway paut03250
Organism: Pseudonocardia autotrophica (Prokaryotes > Bacteria > Actinomycetota > Pseudonocardia)
Projected from a reference pathway through KEGG orthologs, so not all of it need apply to this organism.
Class: Genetic Information Processing > Information processing in viruses

[Genes]
* Pdca_00570: peptidyl-prolyl cis-trans isomerase [K03767; EC 5.2.1.8]
